A KEGG organism pathway
Organism: Nonlabens marinus (Prokaryotes > Bacteria > Bacteroidota > Nonlabens)
Derived from the reference map by orthology, which does not show that the pathway is active here.
Only part of this genome's gene assignments is listed here.

[Reaction sequence 1]
1. Dimethylallyl diphosphate + Isopentenyl diphosphate => Geranyl diphosphate. Dimethylallyl diphosphate + Isopentenyl diphosphate <=> Diphosphate + Geranyl diphosphate (R01658, EC 2.5.1.1). Catalysed by geranylgeranyl diphosphate synthase, type II: NMS_1088.
2. Geranyl diphosphate + Isopentenyl diphosphate => trans,trans-Farnesyl diphosphate. Geranyl diphosphate + Isopentenyl diphosphate <=> Diphosphate + trans,trans-Farnesyl diphosphate (R02003, EC 2.5.1.10). Catalysed by geranylgeranyl diphosphate synthase, type II: NMS_1088.
3. trans,trans-Farnesyl diphosphate + Isopentenyl diphosphate => Geranylgeranyl diphosphate. trans,trans-Farnesyl diphosphate + Isopentenyl diphosphate <=> Diphosphate + Geranylgeranyl diphosphate (R02061, EC 2.5.1.29). Catalysed by geranylgeranyl diphosphate synthase, type II: NMS_1088.

[Reaction sequence 2 (genes listed for only part of it)]
1. Acetyl-CoA <=> Acetoacetyl-CoA. 2 Acetyl-CoA <=> CoA + Acetoacetyl-CoA (R00238, EC 2.3.1.9). Catalysed by acetyl-CoA C-acetyltransferase: NMS_2665.
2. Acetoacetyl-CoA + Acetyl-CoA => (S)-3-Hydroxy-3-methylglutaryl-CoA. Reaction R01978.
3. (S)-3-Hydroxy-3-methylglutaryl-CoA => (R)-Mevalonate. Reaction R02082.
4. (R)-Mevalonate => (R)-5-Phosphomevalonate. ATP + (R)-Mevalonate <=> ADP + (R)-5-Phosphomevalonate (R02245, EC 2.7.1.36). Catalysed by mevalonate kinase: NMS_1413.
5. (R)-5-Phosphomevalonate => (R)-5-Diphosphomevalonate. Reaction R03245.
6. (R)-5-Diphosphomevalonate => Isopentenyl diphosphate. ATP + (R)-5-Diphosphomevalonate <=> ADP + Orthophosphate + Isopentenyl diphosphate + CO2 (R01121, EC 4.1.1.33). Catalysed by diphosphomevalonate decarboxylase: NMS_1414.
7. Isopentenyl diphosphate <=> Dimethylallyl diphosphate (R01123, EC 5.3.3.2). Catalysed by isopentenyl-diphosphate Delta-isomerase: NMS_1484.

[Further reactions]
* (S)-3-Hydroxy-3-methylglutaryl-CoA <=> (R)-Mevalonate. (R)-Mevalonate + CoA + 2 NAD+ <=> (S)-3-Hydroxy-3-methylglutaryl-CoA + 2 NADH + 2 H+ (R02081, EC 1.1.1.88). Catalysed by hydroxymethylglutaryl-CoA reductase: NMS_1434.
* D-Glyceraldehyde 3-phosphate + Pyruvate <=> 1-Deoxy-D-xylulose 5-phosphate. Pyruvate + D-Glyceraldehyde 3-phosphate <=> 1-Deoxy-D-xylulose 5-phosphate + CO2 (R05636, EC 2.2.1.7). Catalysed by 1-deoxy-D-xylulose-5-phosphate synthase: NMS_1078.
* trans,trans-Farnesyl diphosphate => di-trans,poly-cis-Undecaprenyl diphosphate. trans,trans-Farnesyl diphosphate + 8 Isopentenyl diphosphate <=> di-trans,poly-cis-Undecaprenyl diphosphate + 8 Diphosphate (R06447, EC 2.5.1.31). Catalysed by undecaprenyl diphosphate synthase: NMS_1038.
* trans,trans-Farnesyl diphosphate => all-trans-Octaprenyl diphosphate. trans,trans-Farnesyl diphosphate + 5 Isopentenyl diphosphate <=> all-trans-Octaprenyl diphosphate + 5 Diphosphate (R09248, EC 2.5.1.90). Catalysed by octaprenyl-diphosphate synthase: NMS_0361.
* S-Farnesyl protein => Protein C-terminal S-farnesyl-L-cysteine. S-Farnesyl protein + H2O <=> Protein C-terminal S-farnesyl-L-cysteine + Peptide (R09845, EC 3.4.24.84). Catalysed by STE24 endopeptidase: NMS_2302.

The pathway described above: Terpenoid backbone biosynthesis - Nonlabens marinus
KEGG pathway nmf00900
Class: Metabolism > Metabolism of terpenoids and polyketides

[Modules complete in this genome]
* C10-C20 isoprenoid biosynthesis, bacteria (M00364)
